# Sulfur relay system - Escherichia fergusonii
KEGG pathway efe04122
Organism: Escherichia fergusonii (Prokaryotes > Bacteria > Enterobacteria > Escherichia)
Genes are placed on KEGG's reference pathway by orthology. The organism may not use every step.
Class: Genetic Information Processing > Folding, sorting and degradation

Interactions and regulation (reference wiring, genes placed by orthology):
* Key: -> activation, -| inhibition, => induced expression, =| repressed expression, --- binding, -+- dissociation, ..> indirect effect, -/- lost interaction, ... state change.
* iscS -> sseA
* iscS -> tusA
* tusA -> tusD
* tusD -> tusC; tusE
* tusE -> trmU (binding/association)
* moaD --- moeB
* moaD -> moaE
* ynjE is linked to iscS (relation type not given)
* iscS -> moeB
* tusB -> tusC
* iscS -> thiI
* thiI --- thiF
* thiS -> thiF

Genes:
* iscS (EFER_0642): cysteine desulfurase (tRNA sulfurtransferase), PLP-dependent [K04487; EC 2.8.1.7]
* sseA (EFER_0651): 3-mercaptopyruvate sulfurtransferase [K01011; EC 2.8.1.1, 2.8.1.2]
* tusA (EFER_3444): sulfurtransferase [K04085; EC 2.8.1.-]
* tusB (EFER_3313): methylsulfur transfer protein [K07237]
* tusC (EFER_3314): methylsulfur transfer protein [K07236]
* tusD (EFER_3315): methylsulfur transfer protein [K07235; EC 2.8.1.-]
* tusE (EFER_1106): subunit of enzyme for 2-thio modification of mnm5s2U of tRNA anticodon U [K11179; EC 2.8.1.-]
* trmU (EFER_1797): tRNA (5-methylaminomethyl-2-thiouridylate)-methyltransferase [K00566; EC 2.8.1.13]
* moaE (EFER_2326): molybdopterin synthase, large subunit [K03635; EC 2.8.1.12]
* moaA (EFER_2330): molybdopterin biosynthesis protein A [K03639; EC 4.1.99.22]
* moaD (EFER_2327): molybdopterin synthase, small subunit [K03636]
* ynjE (EFER_1309): putative exported thiosulfate sulfur transferase / thiosulfate binding protein [K21028; EC 2.8.1.11]
* moeB (EFER_0968): molybdopterin synthase sulfurylase [K21029; EC 2.7.7.80]
* moaC (EFER_2328): molybdopterin biosynthesis, protein C [K03637; EC 4.6.1.17]
* mogA (EFER_0008): molybdochelatase MogA, involved in Moco biosynthesis [K03831; EC 2.7.7.75]
* moaB (EFER_2329): molybdopterin biosynthesis protein B [K03638; EC 2.7.7.75]
* thiI (EFER_2602): sulfurtransferase required for thiamine and 4-thiouridine biosynthesis [K03151; EC 2.8.1.4]
* thiS (EFER_3763): sulphur carrier protein [K03154]
* thiF (EFER_3762): thiamin (thiazole moiety) biosynthesis protein [K03148; EC 2.7.7.73]
